Polypeptide chain elongation in Malurus cyaneus samueli

Class: Protein biosynthesis. Proteins placed by automatic annotation (unreviewed entries).

Member: protein-synthesizing GTPase (EC 3.6.5.3). Genes: GFM1 (A0A8C5TXK4)
  GTP + H2O = GDP + phosphate + H(+) [RHEA:19669]
